MapMan bin: Vesicle trafficking > endocytic trafficking > Retromer-mediated protein recycling > regulatory factor (SNX1)
Species: Solanum lycopersicum
Database: MapMan bin assignment (PLAZA 5.0)
Identifier: 22.4.2.2
Parent bin: Vesicle trafficking > endocytic trafficking > Retromer-mediated protein recycling

Genes assigned to this bin (1):
- LOC101246655 (sorting nexin 1)
